Organic cation transport

Organism: Drosophila melanogaster
Source: Reactome R-DME-549127; GO: amine transport (GO:0015837)

Inferred computationally, by protein orthology, from the curated human pathway; names of forms and residue numbers follow that pathway's proteins.

Evidence (PubMed): 7989337, 12883891

Part of: SLC-mediated transmembrane transport

Steps (the source gives no order; links and order are inferred where one step's product is used by another):

1. OCT2 mediates tubular uptake of organic cations in the kidney
Inputs: OCT2 substrates [extracellular region]
Outputs: OCT2 substrates [cytosol]
Catalysed by: SLC22A1,SLC22A2 [plasma membrane], transmembrane transporter activity
Where:
  OCT2 substrates = any of ADR, Cho, DA, Hist, MTF, NAd, TMAM, MPP, NMN, 4-Di-2-ASP, 5HT, AGM, CIM, CREAT, Oxaliplatin, Gu
  ADR = (R)-adrenaline(1+)
  Cho = choline
  DA = dopaminium(1+)
  Hist = histaminium
  MTF = metformin(1+)
  NAd = (R)-noradrenaline(1+)
  TMAM = tetramethylammonium
  MPP = N-methyl-4-phenylpyridinium
  NMN = 1-methylnicotinamide
  4-Di-2-ASP = 4-[4-(dimethylamino)styryl]-N-methylpyridinium iodide
  5HT = serotonin(1+)
  AGM = agmatinium(2+)
  CIM = cimetidine [Guide to Pharmacology:1231]
  CREAT = creatinine
  Gu = guanidinium
  SLC22A1,SLC22A2 = any of Homologues of SLC22A2, Homologues of SLC22A1
  Homologues of SLC22A2 = any of SLC22A2 (CG4630), Dmel\CG6006(1-555), CG31530-RA (CG44098)(1-555), CG8654-RA(1-555), Orct2(1-555), Balat(1-555), CT19169 (CG6126)(1-555), Dmel\CG6356(1-555), Orct(1-555), Dmel\CG7084(1-555), Dmel\CG4459(1-555), Dmel\CG4462(1-555), Dmel\CG4465(1-555), Dmel\CG6231(1-555), Dmel\CG16727(1-555), Dmel\CG17752(1-555), Dmel\CG17751(1-555), Dmel\CG7342(1-555), Dmel\CG7333(1-555), Dmel\CG8925(1-555), Dmel\CG14857(1-555), Dmel\CG14856(1-555), Dmel\CG14855(1-555), CarT(1-555), Dmel\CG7458(1-555), SLC22A(1-555), Dmel\CG5592(1-555), Dmel\CG10486(1-555), CG6596 (CG42269)(1-555)
  Homologues of SLC22A1 = any of SLC22A1 (CG4630), Dmel\CG6006(1-554), CG31530-RA (CG44098)(1-554), CG8654-RA(1-554), Orct2(1-554), Balat(1-554), CT19169 (CG6126)(1-554), Dmel\CG6356(1-554), Orct(1-554), Dmel\CG7084(1-554), Dmel\CG4459(1-554), Dmel\CG4462(1-554), Dmel\CG4465(1-554), Dmel\CG6231(1-554), Dmel\CG16727(1-554), Dmel\CG17752(1-554), Dmel\CG17751(1-554), Dmel\CG7342(1-554), Dmel\CG7333(1-554), Dmel\CG8925(1-554), Dmel\CG14857(1-554), Dmel\CG14856(1-554), Dmel\CG14855(1-554), CarT(1-554), Dmel\CG7458(1-554), SLC22A(1-554), Dmel\CG5592(1-554), Dmel\CG10486(1-554), CG6596 (CG42269)(1-554)
Evidence (PubMed): 9260930, 16788146
Next: step 2

2. OCT2 mediates tubular secretion of organic cations in the kidney
Inputs: OCT2 substrates [cytosol]
Outputs: OCT2 substrates [extracellular region]
Catalysed by: SLC22A1,SLC22A2 [plasma membrane], transmembrane transporter activity
Evidence (PubMed): 9260930, 16788146
Next: step 1

3. OCT3 mediates renal uptake of organic cations
Inputs: OCT3 substrates [extracellular region]
Outputs: OCT3 substrates [cytosol]
Catalysed by: Homologues of SLC22A3 [plasma membrane], transmembrane transporter activity
Where:
  OCT3 substrates = any of Gu, TMAM, MPP, Procainamide, CLON, IMIP, DESI
  CLON = clonidine
  IMIP = imipramine
  DESI = desipramine
  Homologues of SLC22A3 = any of SLC22A3 (CG4630), Dmel\CG6006(1-556), CG31530-RA (CG44098)(1-556), CG8654-RA(1-556), Orct2(1-556), Balat(1-556), CT19169 (CG6126)(1-556), Dmel\CG6356(1-556), Orct(1-556), Dmel\CG7084(1-556), Dmel\CG4459(1-556), Dmel\CG4462(1-556), Dmel\CG4465(1-556), Dmel\CG6231(1-556), Dmel\CG16727(1-556), Dmel\CG17752(1-556), Dmel\CG17751(1-556), Dmel\CG7342(1-556), Dmel\CG7333(1-556), Dmel\CG8925(1-556), Dmel\CG14857(1-556), Dmel\CG14856(1-556), Dmel\CG14855(1-556), CarT(1-556), Dmel\CG7458(1-556), SLC22A(1-556), Dmel\CG5592(1-556), Dmel\CG10486(1-556), CG6596 (CG42269)(1-556)
Evidence (PubMed): 10966924, 10196521
Next: step 4

4. OCT3 mediates renal clearance of organic cations
Inputs: OCT3 substrates [cytosol]
Outputs: OCT3 substrates [extracellular region]
Catalysed by: Homologues of SLC22A3 [plasma membrane], transmembrane transporter activity
Evidence (PubMed): 10966924, 10196521
Next: step 3

5. OCT1 transports organic cations out of hepatic cells
Inputs: OCT1 substrates [cytosol]
Outputs: OCT1 substrates [extracellular region]
Catalysed by: OCT1 [plasma membrane], transmembrane transporter activity
Where:
  OCT1 substrates = any of ADR, DA, Gu, Hist, MTF, SPM, SPN, TMAM, MPP, MNA, 4-Di-2-ASP, QN
  SPM = spermidine(3+)
  SPN = spermine(4+)
  MNA = 1-methylnicotinamide
  QN = quinine
  OCT1 = any of Homologues of SLC22A1, Homologues of SLC22A2
Evidence (PubMed): 9655880, 9260930
Next: step 6

6. OCT1 transports organic cations into hepatic cells
Inputs: OCT1 substrates [extracellular region]
Outputs: OCT1 substrates [cytosol]
Catalysed by: OCT1 [plasma membrane], transmembrane transporter activity
Evidence (PubMed): 9655880, 9260930
Next: step 5

7. SLC22A4, 5,15,16 cotransport CAR, Na+ from extracellular region to cytosol
Inputs: CAR [extracellular region] + Na+ [extracellular region]
Outputs: CAR [cytosol] + Na+ [cytosol]
Catalysed by: SLC22A4, 5,15,16 [plasma membrane], carnitine transmembrane transporter activity
Where:
  CAR = (R)-carnitine
  SLC22A4, 5,15,16 = any of Homologues of SLC22A16, Homologues of SLC22A5, Homologues of SLC22A15, CT19169 (CG6126)(1-551)
  Homologues of SLC22A16 = any of SLC22A16 (CG4630), Dmel\CG6006(1-577), CG31530-RA (CG44098)(1-577), CG8654-RA(1-577), Orct2(1-577), Balat(1-577), CT19169 (CG6126)(1-577), Dmel\CG6356(1-577), Orct(1-577), Dmel\CG7084(1-577), Dmel\CG4459(1-577), Dmel\CG4462(1-577), Dmel\CG4465(1-577), Dmel\CG6231(1-577), Dmel\CG16727(1-577), Dmel\CG17752(1-577), Dmel\CG17751(1-577), Dmel\CG7342(1-577), Dmel\CG7333(1-577), Dmel\CG8925(1-577), Dmel\CG14857(1-577), Dmel\CG14856(1-577), Dmel\CG14855(1-577), CarT(1-577), Dmel\CG7458(1-577), SLC22A(1-577), Dmel\CG5592(1-577), Dmel\CG10486(1-577), CG6596 (CG42269)(1-577)
  Homologues of SLC22A5 = any of SLC22A5 (CG4630), Dmel\CG6006(1-557), CG31530-RA (CG44098)(1-557), CG8654-RA(1-557), Orct2(1-557), Balat(1-557), CT19169 (CG6126)(1-557), Dmel\CG6356(1-557), Orct(1-557), Dmel\CG7084(1-557), Dmel\CG4459(1-557), Dmel\CG4462(1-557), Dmel\CG4465(1-557), Dmel\CG6231(1-557), Dmel\CG16727(1-557), Dmel\CG17752(1-557), Dmel\CG17751(1-557), Dmel\CG7342(1-557), Dmel\CG7333(1-557), Dmel\CG8925(1-557), Dmel\CG14857(1-557), Dmel\CG14856(1-557), Dmel\CG14855(1-557), CarT(1-557), Dmel\CG7458(1-557), SLC22A(1-557), Dmel\CG5592(1-557), Dmel\CG10486(1-557), CG6596 (CG42269)(1-557)
  Homologues of SLC22A15 = any of SLC22A15 (CG4630), Dmel\CG6006(1-547), CG31530-RA (CG44098)(1-547), CG8654-RA(1-547), Orct2(1-547), Balat(1-547), CT19169 (CG6126)(1-547), Dmel\CG6356(1-547), Orct(1-547), Dmel\CG7084(1-547), Dmel\CG4459(1-547), Dmel\CG4462(1-547), Dmel\CG4465(1-547), Dmel\CG6231(1-547), Dmel\CG16727(1-547), Dmel\CG17752(1-547), Dmel\CG17751(1-547), Dmel\CG7342(1-547), Dmel\CG7333(1-547), Dmel\CG8925(1-547), Dmel\CG14857(1-547), Dmel\CG14856(1-547), Dmel\CG14855(1-547), CarT(1-547), Dmel\CG7458(1-547), SLC22A(1-547), Dmel\CG5592(1-547), Dmel\CG10486(1-547), CG6596 (CG42269)(1-547)
Evidence (PubMed): 9685390, 12089149, 10072434, 12384147, 12372408, 15107849

8. SLC22A4 cotransports ERGT, Na+ from extracellular region to cytosol
Inputs: Na+ [extracellular region] + ERGT [extracellular region]
Outputs: Na+ [cytosol] + ERGT [cytosol]
Catalysed by: CT19169 (CG6126)(1-551) [plasma membrane], secondary active transmembrane transporter activity
Inhibitors (-): Homologues of RUNX1 [plasma membrane]
Where:
  ERGT = ergothioneine(1+)
  Homologues of RUNX1 = any of RunxA(1-453), run(1-453), RunxB(1-453), lz(1-453)
Evidence (PubMed): 15184985, 14608356, 15795384

9. SLC25A26 exchanges cytosolic AdoMet for mitochondrial AdoHcy
Inputs: SAH [mitochondrial matrix] + SAM [cytosol]
Outputs: SAM [mitochondrial matrix] + SAH [cytosol]
Catalysed by: SLC25A26 (CG4743) [mitochondrial inner membrane], S-adenosyl-L-methionine transmembrane transporter activity
Where:
  SAH = S-adenosyl-L-homocysteine zwitterion
  SAM = S-adenosyl-L-methionine zwitterion
Evidence (PubMed): 14674884, 26522469
Follows, from another pathway: MAT1A multimers transfer Ado from ATP to L-Met (in Sulfur amino acid metabolism)
Leads on, in another pathway, to: COQ3 methylates DeMQ10H2 (in Ubiquinol biosynthesis); COQ3 methylates DHDB (in Ubiquinol biosynthesis); COQ5 methylates MDMQ10H2 (in Ubiquinol biosynthesis); LIAS synthesizes lipoyl-GCSH (in Protein lipoylation)

Members (34): Balat, CG10486, CG14855, CG14856, CG14857, CG16727, CG17751, CG17752, CG42269, CG44098, CG4459, CG4462, CG4465, CG4630, CG4743, CG5592, CG6006, CG6126, CG6231, CG6356, CG7084, CG7333, CG7342, CG7458, CG8654, CG8925, CarT, Orct, Orct2, RunxA, RunxB, SLC22A, lz, run